Peptidoglycan biosynthesis in Olsenella porci

Class: Cell wall biogenesis. Proteins placed by automatic annotation (unreviewed entries).

Member: D-alanine--D-alanine ligase (EC 6.3.2.4). Genes: ddl (FYJ68_00760, A0A6N7XNV2)
  2 D-alanine + ATP = D-alanyl-D-alanine + ADP + phosphate + H(+) [RHEA:11224]
Member: UDP-N-acetylmuramate dehydrogenase (EC 1.3.1.98). Genes: murB (FYJ68_01965, A0A6N7X8X9), murB (FYJ68_08235, A0A6N7XCN3)
  UDP-N-acetyl-alpha-D-muramate + NADP(+) = UDP-N-acetyl-3-O-(1-carboxyvinyl)-alpha-D-glucosamine + NADPH + H(+) [RHEA:12248]
Member: glutamate racemase (EC 5.1.1.3). Genes: murI (FYJ68_02625, A0A6N7X9B1)
  L-glutamate = D-glutamate [RHEA:12813]
Member: UDP-N-acetylmuramoyl-L-alanine--D-glutamate ligase (EC 6.3.2.9). Genes: murD (FYJ68_08215, A0A6N7XFL6)
  UDP-N-acetyl-alpha-D-muramoyl-L-alanine + D-glutamate + ATP = UDP-N-acetyl-alpha-D-muramoyl-L-alanyl-D-glutamate + ADP + phosphate + H(+) [RHEA:16429]
Member: UDP-N-acetylglucosamine 1-carboxyvinyltransferase (EC 2.5.1.7). Genes: murA (FYJ68_00020, A0A6N7XKL6)
  phosphoenolpyruvate + UDP-N-acetyl-alpha-D-glucosamine = UDP-N-acetyl-3-O-(1-carboxyvinyl)-alpha-D-glucosamine + phosphate [RHEA:18681]
Member: UDP-N-acetylmuramate--L-alanine ligase (EC 6.3.2.8). Genes: murC (FYJ68_08230, A0A6N7XST1)
  UDP-N-acetyl-alpha-D-muramate + L-alanine + ATP = UDP-N-acetyl-alpha-D-muramoyl-L-alanine + ADP + phosphate + H(+) [RHEA:23372]
Member: UDP-N-acetylmuramoyl-tripeptide--D-alanyl-D-alanine ligase (EC 6.3.2.10). Genes: murF (FYJ68_08205, A0A6N7XUQ4)
  D-alanyl-D-alanine + UDP-N-acetyl-alpha-D-muramoyl-L-alanyl-gamma-D-glutamyl-meso-2,6-diaminopimelate + ATP = UDP-N-acetyl-alpha-D-muramoyl-L-alanyl-gamma-D-glutamyl-meso-2,6-diaminopimeloyl-D-alanyl-D-alanine + ADP + phosphate + H(+) [RHEA:28374]
Member: phospho-N-acetylmuramoyl-pentapeptide-transferase (EC 2.7.8.13). Genes: mraY (FYJ68_08210, A0A6N7XBX3)
  UDP-N-acetyl-alpha-D-muramoyl-L-alanyl-gamma-D-glutamyl-meso-2,6-diaminopimeloyl-D-alanyl-D-alanine + di-trans,octa-cis-undecaprenyl phosphate = di-trans,octa-cis-undecaprenyl diphospho-N-acetyl-alpha-D-muramoyl-L-alanyl-D-glutamyl-meso-2,6-diaminopimeloyl-D-alanyl-D-alanine + UMP [RHEA:28386]
Member: undecaprenyldiphospho-muramoylpentapeptide beta-N-acetylglucosaminyltransferase (EC 2.4.1.227). Genes: murG (FYJ68_08225, A0A6N7XSK5)
  di-trans,octa-cis-undecaprenyl diphospho-N-acetyl-alpha-D-muramoyl-L-alanyl-D-glutamyl-meso-2,6-diaminopimeloyl-D-alanyl-D-alanine + UDP-N-acetyl-alpha-D-glucosamine = di-trans,octa-cis-undecaprenyl diphospho-[N-acetyl-alpha-D-glucosaminyl-(1->4)]-N-acetyl-alpha-D-muramoyl-L-alanyl-D-glutamyl-meso-2,6-diaminopimeloyl-D-alanyl-D-alanine + UDP + H(+) [RHEA:31227]
Member: lipid II isoglutaminyl synthase (glutamine-hydrolyzing) (EC 6.3.5.13); glutaminase (EC 3.5.1.2). Genes: gatD (FYJ68_05915, A0A6N7XAR2)
  beta-D-GlcNAc-(1->4)-Mur2Ac(oyl-L-Ala-gamma-D-Glu-L-Lys-D-Ala-D-Ala)-di-trans,octa-cis-undecaprenyl diphosphate + L-glutamine + ATP + H2O = beta-D-GlcNAc-(1->4)-Mur2Ac(oyl-L-Ala-D-isoglutaminyl-L-Lys-D-Ala-D-Ala)-di-trans,octa-cis-undecaprenyl diphosphate + L-glutamate + ADP + phosphate + H(+) [RHEA:57928]
  L-glutamine + H2O = L-glutamate + NH4(+) [RHEA:15889]
Member: lipid II isoglutaminyl synthase (glutamine-hydrolyzing) (EC 6.3.5.13). Genes: murT (FYJ68_05920, A0A6N7XTF1)
  beta-D-GlcNAc-(1->4)-Mur2Ac(oyl-L-Ala-gamma-D-Glu-L-Lys-D-Ala-D-Ala)-di-trans,octa-cis-undecaprenyl diphosphate + L-glutamine + ATP + H2O = beta-D-GlcNAc-(1->4)-Mur2Ac(oyl-L-Ala-D-isoglutaminyl-L-Lys-D-Ala-D-Ala)-di-trans,octa-cis-undecaprenyl diphosphate + L-glutamate + ADP + phosphate + H(+) [RHEA:57928]
  beta-D-GlcNAc-(1->4)-Mur2Ac(oyl-L-Ala-gamma-D-Glu-L-Lys-D-Ala-D-Ala)-di-trans,octa-cis-undecaprenyl diphosphate + ATP = beta-D-GlcNAc-(1->4)-Mur2Ac(oyl-L-Ala-gamma-D-O-P-Glu-L-Lys-D-Ala-D-Ala)-di-trans,octa-cis-undecaprenyl diphosphate + ADP [RHEA:59488]
  beta-D-GlcNAc-(1->4)-Mur2Ac(oyl-L-Ala-gamma-D-O-P-Glu-L-Lys-D-Ala-D-Ala)-di-trans,octa-cis-undecaprenyl diphosphate + NH4(+) = beta-D-GlcNAc-(1->4)-Mur2Ac(oyl-L-Ala-D-isoglutaminyl-L-Lys-D-Ala-D-Ala)-di-trans,octa-cis-undecaprenyl diphosphate + phosphate + H(+) [RHEA:57932]
Other members. Genes: FYJ68_01260 (A0A6N7XL96), FYJ68_03345 (A0A6N7XLN9), FYJ68_00440 (A0A6N7XNP7), FYJ68_07855 (A0A6N7XUI7)
